A KEGG organism pathway
Organism: Euwallacea fornicatus (polyphagous shot-hole borer) (Eukaryotes > Animals > Insects > Coleoptera)
Projected from a reference pathway through KEGG orthologs, so not all of it need apply to this organism.
Only part of this genome's gene assignments is listed here.

Reactions
  (1R,2S)-Naphthalene 1,2-oxide => (1R)-Hydroxy-(2R)-glutathionyl-1,2-dihydronaphthalene. (1R,2S)-Naphthalene 1,2-oxide + Glutathione <=> (1R)-Hydroxy-(2R)-glutathionyl-1,2-dihydronaphthalene (R07002, EC 2.5.1.18). Catalysed by prostaglandin-H2 D-isomerase / glutathione transferase: 136346293.
  1,2-Dihydronaphthalene-1,2-diol => Naphthalene-1,2-diol. 1,2-Dihydronaphthalene-1,2-diol + NADP+ <=> Naphthalene-1,2-diol + NADPH + H+ (R07015, EC 1.3.1.20). Catalysed by dihydrodiol dehydrogenase / D-xylose 1-dehydrogenase (NADP): 136342945.
  (1S,2R)-Naphthalene 1,2-oxide => (1R)-Glutathionyl-(2R)-hydroxy-1,2-dihydronaphthalene. (1S,2R)-Naphthalene 1,2-oxide + Glutathione <=> (1R)-Glutathionyl-(2R)-hydroxy-1,2-dihydronaphthalene (R07003, EC 2.5.1.18). Catalysed by prostaglandin-H2 D-isomerase / glutathione transferase: 136346293.
  (1S,2R)-Naphthalene 1,2-oxide => (1S)-Hydroxy-(2S)-glutathionyl-1,2-dihydronaphthalene. (1S,2R)-Naphthalene 1,2-oxide + Glutathione <=> (1S)-Hydroxy-(2S)-glutathionyl-1,2-dihydronaphthalene (R07004, EC 2.5.1.18). Catalysed by prostaglandin-H2 D-isomerase / glutathione transferase: 136346293.
  1-Nitronaphthalene-7,8-oxide => 1-Nitro-7-hydroxy-8-glutathionyl-7,8-dihydronaphthalene. 1-Nitronaphthalene-7,8-oxide + Glutathione <=> 1-Nitro-7-hydroxy-8-glutathionyl-7,8-dihydronaphthalene (R07023, EC 2.5.1.18). Catalysed by prostaglandin-H2 D-isomerase / glutathione transferase: 136346293.
  1-Nitronaphthalene-7,8-oxide => 1-Nitro-7-glutathionyl-8-hydroxy-7,8-dihydronaphthalene. 1-Nitronaphthalene-7,8-oxide + Glutathione <=> 1-Nitro-7-glutathionyl-8-hydroxy-7,8-dihydronaphthalene (R07024, EC 2.5.1.18). Catalysed by prostaglandin-H2 D-isomerase / glutathione transferase: 136346293.
  1-Nitronaphthalene-5,6-oxide => 1-Nitro-5-hydroxy-6-glutathionyl-5,6-dihydronaphthalene. 1-Nitronaphthalene-5,6-oxide + Glutathione <=> 1-Nitro-5-hydroxy-6-glutathionyl-5,6-dihydronaphthalene (R07025, EC 2.5.1.18). Catalysed by prostaglandin-H2 D-isomerase / glutathione transferase: 136346293.
  1-Nitronaphthalene-5,6-oxide => 1-Nitro-5-glutathionyl-6-hydroxy-5,6-dihydronaphthalene. 1-Nitronaphthalene-5,6-oxide + Glutathione <=> 1-Nitro-5-glutathionyl-6-hydroxy-5,6-dihydronaphthalene (R07026, EC 2.5.1.18). Catalysed by prostaglandin-H2 D-isomerase / glutathione transferase: 136346293.
  Bromobenzene-3,4-oxide => 3,4-Dihydro-3-hydroxy-4-S-glutathionyl bromobenzene. Bromobenzene-3,4-oxide + Glutathione <=> 3,4-Dihydro-3-hydroxy-4-S-glutathionyl bromobenzene (R07069, EC 2.5.1.18). Catalysed by prostaglandin-H2 D-isomerase / glutathione transferase: 136346293.
  Bromobenzene-2,3-oxide => 2,3-Dihydro-2-S-glutathionyl-3-hydroxy bromobenzene. Bromobenzene-2,3-oxide + Glutathione <=> 2,3-Dihydro-2-S-glutathionyl-3-hydroxy bromobenzene (R07070, EC 2.5.1.18). Catalysed by prostaglandin-H2 D-isomerase / glutathione transferase: 136346293.
  Benzo[a]pyrene-7,8-dihydrodiol => 7,8-Dihydro-7-hydroxy-8-S-glutathionyl-benzo[a]pyrene. Benzo[a]pyrene-7,8-dihydrodiol + Glutathione <=> 7,8-Dihydro-7-hydroxy-8-S-glutathionyl-benzo[a]pyrene + H2O (R07084, EC 2.5.1.18). Catalysed by prostaglandin-H2 D-isomerase / glutathione transferase: 136346293.
  Benzo[a]pyrene-4,5-oxide => 4,5-Dihydro-4-hydroxy-5-S-glutathionyl-benzo[a]pyrene. Benzo[a]pyrene-4,5-oxide + Glutathione <=> 4,5-Dihydro-4-hydroxy-5-S-glutathionyl-benzo[a]pyrene (R07083, EC 2.5.1.18). Catalysed by prostaglandin-H2 D-isomerase / glutathione transferase: 136346293.
  2,2-Dichloroacetaldehyde => S-(2,2-Dichloro-1-hydroxy)ethyl glutathione. 2,2-Dichloroacetaldehyde + Glutathione <=> S-(2,2-Dichloro-1-hydroxy)ethyl glutathione (R07091, EC 2.5.1.18). Catalysed by prostaglandin-H2 D-isomerase / glutathione transferase: 136346293.
  1,1-Dichloroethylene epoxide => 2-(S-Glutathionyl)acetyl chloride. 1,1-Dichloroethylene epoxide + Glutathione <=> 2-(S-Glutathionyl)acetyl chloride + Hydrochloric acid (R07092, EC 2.5.1.18). Catalysed by prostaglandin-H2 D-isomerase / glutathione transferase: 136346293.
  2-(S-Glutathionyl)acetyl chloride => 2-(S-Glutathionyl)acetyl glutathione. 2-(S-Glutathionyl)acetyl chloride + Glutathione <=> 2-(S-Glutathionyl)acetyl glutathione + Hydrochloric acid (R07094, EC 2.5.1.18). Catalysed by prostaglandin-H2 D-isomerase / glutathione transferase: 136346293.
  Chloroacetyl chloride => S-(2-Chloroacetyl)glutathione. Chloroacetyl chloride + Glutathione <=> S-(2-Chloroacetyl)glutathione + Hydrochloric acid (R07093, EC 2.5.1.18). Catalysed by prostaglandin-H2 D-isomerase / glutathione transferase: 136346293.
  Chloral hydrate => Trichloroacetate. Chloral hydrate + NAD+ <=> Trichloroacetate + NADH + H+ (R07104, EC 1.2.1.5). Catalysed by aldehyde dehydrogenase (NAD(P)+): 136347218.
  Chloral hydrate => Trichloroethanol. Chloral hydrate + NADH + H+ <=> Trichloroethanol + NAD+ + H2O (R07105, EC 1.1.1.1). Catalysed by S-(hydroxymethyl)glutathione dehydrogenase / alcohol dehydrogenase: Fdh (136345350).
  Trichloroethene => S-(1,2-Dichlorovinyl)glutathione. Trichloroethene + Glutathione <=> S-(1,2-Dichlorovinyl)glutathione + Hydrochloric acid (R07100, EC 2.5.1.18). Catalysed by prostaglandin-H2 D-isomerase / glutathione transferase: 136346293.
  2-Bromoacetaldehyde => S-(Formylmethyl)glutathione. 2-Bromoacetaldehyde + Glutathione <=> S-(Formylmethyl)glutathione + Hydrobromic acid (R07116, EC 2.5.1.18). Catalysed by prostaglandin-H2 D-isomerase / glutathione transferase: 136346293.
  1,2-Dibromoethane => Glutathione episulfonium ion. 1,2-Dibromoethane + Glutathione + H+ <=> Glutathione episulfonium ion + 2 Hydrobromic acid (R07113, EC 2.5.1.18). Catalysed by prostaglandin-H2 D-isomerase / glutathione transferase: 136346293.
  Aflatoxin B1-exo-8,9-epoxide => Aflatoxin B1exo-8,9-epoxide-GSH. Aflatoxin B1-exo-8,9-epoxide + Glutathione <=> Aflatoxin B1exo-8,9-epoxide-GSH (R09409, EC 2.5.1.18). Catalysed by prostaglandin-H2 D-isomerase / glutathione transferase: 136346293.

Name of this pathway: Metabolism of xenobiotics by cytochrome P450 - Euwallacea fornicatus (polyphagous shot-hole borer)
KEGG pathway efor00980
Class: Metabolism > Xenobiotics biodegradation and metabolism
